Tetrahydrofolate biosynthesis in Aurantiacibacter aquimixticola

Class: Cofactor biosynthesis. Proteins placed by automatic annotation (unreviewed entries).

Sub-pathway: 5,6,7,8-tetrahydrofolate from 7,8-dihydrofolate
Step 1 of 1: dihydrofolate reductase (EC 1.5.1.3). Genes: D6201_09930 (A0A419RV25)
  (6S)-5,6,7,8-tetrahydrofolate + NADP(+) = 7,8-dihydrofolate + NADPH + H(+) [RHEA:15009]

Not placed at a step:
Other members. Genes: folK (D6201_10965, A0A419RVI6)
